Protoporphyrin-IX biosynthesis in Imshaugia aleurites

Class: Porphyrin-containing compound metabolism. Proteins placed by automatic annotation (unreviewed entries).

Sub-pathway: 5-aminolevulinate from glycine
Step 1 of 1: 5-aminolevulinate synthase (EC 2.3.1.37). Genes: HEM1 (IMSHALPRED_000087, A0A8H3EFZ3)
  succinyl-CoA + glycine + H(+) = 5-aminolevulinate + CO2 + CoA [RHEA:12921]

Sub-pathway: coproporphyrinogen-III from 5-aminolevulinate
Step 1 of 4: porphobilinogen synthase (EC 4.2.1.24). Genes: HEM2 (IMSHALPRED_000930, A0A8H3EWN8)
  2 5-aminolevulinate = porphobilinogen + 2 H2O + H(+) [RHEA:24064]
Step 4 of 4: uroporphyrinogen decarboxylase (EC 4.1.1.37). Genes: HEM12 (IMSHALPRED_000436, A0A8H3G6N4)
  uroporphyrinogen III + 4 H(+) = coproporphyrinogen III + 4 CO2 [RHEA:19865]
  uroporphyrinogen I + 4 H(+) = coproporphyrinogen I + 4 CO2 [RHEA:31239]

Sub-pathway: protoporphyrin-IX from protoporphyrinogen-IX
Step 1 of 1: protoporphyrinogen oxidase (EC 1.3.3.4). Genes: HEM14 (IMSHALPRED_007893, A0A8H3FUL4)
  protoporphyrinogen IX + 3 O2 = protoporphyrin IX + 3 H2O2 [RHEA:25576]

Not placed at a step:
Other members. Genes: HEM13 (IMSHALPRED_008570, A0A8H3FV22), IMSHALPRED_009513 (A0A8H3IYZ5), HEM3 (IMSHALPRED_002054, A0A8H3J4C9)
